A KEGG organism pathway
Organism: Bradysia coprophila (Eukaryotes > Animals > Insects > Diptera)
Derived from the reference map by orthology, which does not show that the pathway is active here.

Interactions and regulation (reference wiring, genes placed by orthology)
Key: -> activation, -| inhibition, => induced expression, =| repressed expression, --- binding, -+- dissociation, ..> indirect effect, -/- lost interaction, ... state change.
Pex1 is linked to Pex6 (relation type not given)
Pex7 is linked to 119072611 [PEX5]/119081860 [PEX5] (relation type not given)
119072611 [PEX5]/119081860 [PEX5] is linked to Pex14 (relation type not given)
Pex13 is linked to Pex14 (relation type not given)

Genes
119068476: isocitrate dehydrogenase [NADP], mitochondrial-like [K00031; EC 1.1.1.42]
Idh (119073761): isocitrate dehydrogenase [NADP] cytoplasmic [K00031; EC 1.1.1.42]
119066738: xanthine dehydrogenase-like isoform X1 [K00106; EC 1.17.1.4, 1.17.3.2]
119070653: xanthine dehydrogenase-like [K00106; EC 1.17.1.4, 1.17.3.2]
119073438: xanthine dehydrogenase-like [K00106; EC 1.17.1.4, 1.17.3.2]
119073440: indole-3-acetaldehyde oxidase-like isoform X1 [K00106; EC 1.17.1.4, 1.17.3.2]
119073442: xanthine dehydrogenase-like [K00106; EC 1.17.1.4, 1.17.3.2]
119074993: xanthine dehydrogenase/oxidase-like [K00106; EC 1.17.1.4, 1.17.3.2]
119078880: xanthine dehydrogenase-like [K00106; EC 1.17.1.4, 1.17.3.2]
119079462: xanthine dehydrogenase 1-like isoform X1 [K00106; EC 1.17.1.4, 1.17.3.2]
119081720: xanthine dehydrogenase-like isoform X1 [K00106; EC 1.17.1.4, 1.17.3.2]
ry (119082763): xanthine dehydrogenase [K00106; EC 1.17.1.4, 1.17.3.2]
119083861: xanthine dehydrogenase-like [K00106; EC 1.17.1.4, 1.17.3.2]
119070094: probable peroxisomal acyl-coenzyme A oxidase 1 [K00232; EC 1.3.3.6]
119074113: probable peroxisomal acyl-coenzyme A oxidase 1 [K00232; EC 1.3.3.6]
119075875: probable peroxisomal acyl-coenzyme A oxidase 1 [K00232; EC 1.3.3.6]
119078730: peroxisomal acyl-coenzyme A oxidase 3 [K00232; EC 1.3.3.6]
119079900: probable peroxisomal acyl-coenzyme A oxidase 1 [K00232; EC 1.3.3.6]
119080416: peroxisomal acyl-coenzyme A oxidase 3-like [K00232; EC 1.3.3.6]
119080561: peroxisomal acyl-coenzyme A oxidase 3-like [K00232; EC 1.3.3.6]
119084630: peroxisomal acyl-coenzyme A oxidase 3 [K00232; EC 1.3.3.6]
Daao1 (119083875): D-aspartate oxidase [K00272; EC 1.4.3.1]
Daao2 (119068447): D-aspartate oxidase [K00273; EC 1.4.3.3]
119084876: probable sarcosine oxidase [K00306; EC 1.5.3.1, 1.5.3.7]
119070647: spermine oxidase-like [K00308; EC 1.5.3.13]
119075992: phytanoyl-CoA dioxygenase, peroxisomal-like [K00477; EC 1.14.11.18]
119079385: phytanoyl-CoA dioxygenase, peroxisomal-like isoform X1 [K00477; EC 1.14.11.18]
119079386: probable phytanoyl-CoA dioxygenase [K00477; EC 1.14.11.18]
119085057: phytanoyl-CoA dioxygenase, peroxisomal-like [K00477; EC 1.14.11.18]
119067236: carnitine O-acetyltransferase-like isoform X1 [K00624; EC 2.3.1.7]
Gnpat (119069893): dihydroxyacetone phosphate acyltransferase isoform X1 [K00649; EC 2.3.1.42]
Agps (119069797): alkyldihydroxyacetonephosphate synthase [K00803; EC 2.5.1.26]
119069165: serine--pyruvate aminotransferase, mitochondrial-like [K00830; EC 2.6.1.44, 2.6.1.45, 2.6.1.51]
Agxt (119076431): serine--pyruvate aminotransferase, mitochondrial [K00830; EC 2.6.1.44, 2.6.1.45, 2.6.1.51]
Hmgcl (119077022): hydroxymethylglutaryl-CoA lyase, mitochondrial [K01640; EC 4.1.3.4]
Amacr (119071573): alpha-methylacyl-CoA racemase [K01796; EC 5.1.99.4]
119066876: long-chain-fatty-acid--CoA ligase 1 isoform X1 [K01897; EC 6.2.1.3]
Acsl (119071703): long-chain-fatty-acid--CoA ligase 3 isoform X1 [K01897; EC 6.2.1.3]
119073812: nucleoside diphosphate-linked moiety X motif 13-like [K03426; EC 3.6.1.22]
119066015: catalase-like [K03781; EC 1.11.1.6]
119073208: vegetative catalase-like [K03781; EC 1.11.1.6]
119073210: catalase-like [K03781; EC 1.11.1.6]
119073319: catalase-like [K03781; EC 1.11.1.6]
119073850: catalase-like [K03781; EC 1.11.1.6]
119073851: catalase-like [K03781; EC 1.11.1.6]
119075074: catalase-like [K03781; EC 1.11.1.6]
119078664: catalase-like [K03781; EC 1.11.1.6]
119080294: catalase-like [K03781; EC 1.11.1.6]
119082051: catalase-like [K03781; EC 1.11.1.6]
119083670: catalase-like [K03781; EC 1.11.1.6]
119083672: catalase-like [K03781; EC 1.11.1.6]
119084214: catalase-like [K03781; EC 1.11.1.6]
Sod2 (119071511): superoxide dismutase [Mn], mitochondrial [K04564; EC 1.15.1.1]
119072196: superoxide dismutase [Cu-Zn]-like isoform X1 [K04565; EC 1.15.1.1]
Sod1 (119072464): superoxide dismutase [Cu-Zn] [K04565; EC 1.15.1.1]
Sod3 (119073640): superoxide dismutase [Cu-Zn] [K04565; EC 1.15.1.1]
Sodq (119077748): superoxide dismutase [Cu-Zn] [K04565; EC 1.15.1.1]
119079682: superoxide dismutase [Cu-Zn], chloroplastic-like [K04565; EC 1.15.1.1]
119083988: superoxide dismutase [Cu-Zn], chloroplastic-like isoform X1 [K04565; EC 1.15.1.1]
Abcd1 (119083567): ATP-binding cassette sub-family D member [K05676; EC 7.6.2.4]
Abcd3 (119070396): ATP-binding cassette sub-family D member 3 [K05677; EC 7.6.2.4]
CROT (119067949): peroxisomal carnitine O-octanoyltransferase isoform X1 [K05940; EC 2.3.1.137]
Pex2 (119081265): peroxisome biogenesis factor 2 [K06664; EC 2.3.2.27, 2.3.2.36]
119074655: peroxisomal trans-2-enoyl-CoA reductase-like [K07753; EC 1.3.1.38]
119078769: peroxisomal trans-2-enoyl-CoA reductase-like [K07753; EC 1.3.1.38]
ScpX (119082768): non-specific lipid-transfer protein [K08764; EC 2.3.1.176]
119084662: non-specific lipid-transfer protein-like [K08764; EC 2.3.1.176]
Prx5 (119076160): peroxiredoxin-5, mitochondrial [K11187; EC 1.11.1.24]
119066587: hydroxyacid oxidase 1-like [K11517; EC 1.1.3.15]
119071070: peroxisomal (S)-2-hydroxy-acid oxidase GLO3-like isoform X1 [K11517; EC 1.1.3.15]
119072390: peroxisomal (S)-2-hydroxy-acid oxidase GLO3-like [K11517; EC 1.1.3.15]
119072391: peroxisomal (S)-2-hydroxy-acid oxidase GLO3-like [K11517; EC 1.1.3.15]
Hacl (119066566): 2-hydroxyacyl-CoA lyase 1 [K12261; EC 4.1.2.63]
Mfe2 (119084844): peroxisomal multifunctional enzyme type 2-like isoform X1 [K12405; EC 1.1.1.-, 4.2.1.107, 4.2.1.119]
119067570: delta(3,5)-Delta(2,4)-dienoyl-CoA isomerase, mitochondrial [K12663; EC 5.3.3.21]
119067311: enoyl-CoA delta isomerase 2-like isoform X1 [K13239; EC 5.3.3.8]
119074639: enoyl-CoA delta isomerase 2-like [K13239; EC 5.3.3.8]
119080983: nitric oxide synthase, inducible-like isoform X1 [K13241; EC 1.14.13.39]
119076992: probable phosphomevalonate kinase [K13273; EC 2.7.4.2]
119082545: phosphomevalonate kinase-like [K13273; EC 2.7.4.2]
119070959: peroxiredoxin 1-like isoform X1 [K13279; EC 1.11.1.24]
119085042: peroxiredoxin 1-like [K13279; EC 1.11.1.24]
Pex16 (119067687): peroxin-16 [K13335]
Pex3 (119074459): peroxisomal biogenesis factor 3 [K13336]
Pex19 (119085940): peroxin-19 [K13337]
Pex1 (119066444): peroxisome biogenesis factor 1 [K13338; EC 3.6.4.-]
Pex6 (119082845): peroxisome assembly factor 2 isoform X1 [K13339; EC 3.6.4.-]
Pex7 (119073957): peroxin-7 [K13341]
119072611: peroxisomal targeting signal 1 receptor-like [K13342]
119081860: peroxisomal targeting signal 1 receptor-like [K13342]
Pex14 (119077598): peroxisomal membrane protein PEX14 isoform X1 [K13343]
Pex13 (119072187): peroxin-13 [K13344]
Pex12 (119076857): peroxin-12 [K13345]
Pex10 (119075201): peroxisome biogenesis factor 10 [K13346; EC 2.3.2.27]
119080969: peroxisomal membrane protein 2 [K13347]
Pex11ab (119074045): peroxin-11B [K13352]
Pex11c (119074967): peroxin-11C [K13353]
PMP34 (119081219): solute carrier family 25 (peroxisomal adenine nucleotide transporter), member 17 [K13354]
119085141: nucleoside diphosphate-linked moiety X motif 19-like [K13355; EC 3.6.1.77]
119068468: putative fatty acyl-CoA reductase CG5065 [K13356; EC 1.2.1.84]
119070614: putative fatty acyl-CoA reductase CG5065 [K13356; EC 1.2.1.84]
119071074: fatty acyl-CoA reductase 1-like [K13356; EC 1.2.1.84]
119072428: putative fatty acyl-CoA reductase CG5065 [K13356; EC 1.2.1.84]
119073683: fatty acyl-CoA reductase wat-like isoform X1 [K13356; EC 1.2.1.84]
119073937: putative fatty acyl-CoA reductase CG5065 [K13356; EC 1.2.1.84]
119073939: fatty acyl-CoA reductase 1-like [K13356; EC 1.2.1.84]
119074400: putative fatty acyl-CoA reductase CG5065 [K13356; EC 1.2.1.84]
119074514: fatty acyl-CoA reductase wat-like [K13356; EC 1.2.1.84]
119074609: fatty acyl-CoA reductase wat-like isoform X1 [K13356; EC 1.2.1.84]
119075452: fatty acyl-CoA reductase wat-like [K13356; EC 1.2.1.84]
119076541: fatty acyl-CoA reductase wat [K13356; EC 1.2.1.84]
119076773: putative fatty acyl-CoA reductase CG5065 [K13356; EC 1.2.1.84]
119077465: fatty acyl-CoA reductase wat-like isoform X1 [K13356; EC 1.2.1.84]
wat (119078371): fatty acyl-CoA reductase wat [K13356; EC 1.2.1.84]
119078513: fatty acyl-CoA reductase wat-like [K13356; EC 1.2.1.84]
119079064: putative fatty acyl-CoA reductase CG5065 [K13356; EC 1.2.1.84]
119079133: putative fatty acyl-CoA reductase CG5065 [K13356; EC 1.2.1.84]
119080937: fatty acyl-CoA reductase wat-like [K13356; EC 1.2.1.84]
119081305: putative fatty acyl-CoA reductase CG5065 isoform X1 [K13356; EC 1.2.1.84]
119085355: putative fatty acyl-CoA reductase CG8306 [K13356; EC 1.2.1.84]
119085383: putative fatty acyl-CoA reductase CG5065 [K13356; EC 1.2.1.84]

This pathway is Peroxisome - Bradysia coprophila.
KEGG pathway bcoo04146
Class: Cellular Processes > Transport and catabolism
